# Fc epsilon RI signaling pathway - Mustela nigripes (black-footed ferret)
KEGG pathway mnp04664
Organism: Mustela nigripes (black-footed ferret) (Eukaryotes > Animals > Mammals > Carnivora)
The steps and any description are KEGG's general ones. This genome's genes are matched to them by orthology.
Class: Organismal Systems > Immune system

## Interactions and regulation (reference wiring, genes placed by orthology)
* 131999471 [IGH]/131999488 [IGH] activates the complex of FCER1A + FCER1G.
* INPP5D inhibits Phosphatidylinositol-3,4,5-trisphosphate.
* Phosphatidylinositol-3,4,5-trisphosphate binds PLCG1/PLCG2.
* PLCG1/PLCG2 activates D-myo-Inositol 1,4,5-trisphosphate.
* LYN activates FCER1G, BTK and SYK by phosphorylation.
* LYN inhibits FYN.
* BTK activates PLCG1/PLCG2 by phosphorylation.
* FYN activates GAB2 by phosphorylation.
* GAB2 activates PIK3CD group (PIK3CD, PIK3CB, PIK3CA, PIK3R3, PIK3R2, PIK3R1).
* PIK3CD group activates PDPK1 and RAC1/RAC2/RAC3.
* PDPK1 activates AKT1/AKT2/AKT3.
* RAC1/RAC2/RAC3 activates MAP2K4/MAP2K7 and MAP2K3/MAP2K6.
* MAP2K3/MAP2K6 activates MAPK14 group (MAPK14, MAPK13, MAPK11, MAPK12).
* MAP2K4/MAP2K7 activates MAPK10/MAPK8/MAPK9.
* SYK activates PLCG1/PLCG2, PIK3CD group, LCP2, VAV3/VAV1/VAV2 and LAT by phosphorylation.
* SYK activates GAB2.
* SYK binds FCER1G.
* LCP2 activates PLCG1/PLCG2 and VAV3/VAV1/VAV2.
* VAV3/VAV1/VAV2 activates RAC1/RAC2/RAC3.
* LAT activates GRB2.
* GRB2 activates SOS2/SOS1.
* SOS2/SOS1 activates HRAS group (HRAS, KRAS, NRAS, 132027717 [HRAS], 132002077 [NRAS]).
* HRAS group activates RAF1.
* RAF1 activates MAP2K1/MAP2K2.
* MAP2K1/MAP2K2 activates MAPK1/MAPK3/132008541 [ERK] by phosphorylation.
* MAPK1/MAPK3/132008541 [ERK] activates PLA2G4F group (PLA2G4F, PLA2G4B, PLA2G4E, PLA2G4D, PLA2G4A).
* PLA2G4F group activates Arachidonate.
* 131999471 [IGH]/131999488 [IGH] activates the complex of FCER1G + FCER1A.

## Genes
* ALOX5 (132016591): polyunsaturated fatty acid 5-lipoxygenase isoform X1 [K00461; EC 1.13.11.34]
* PIK3CD (132001008): phosphatidylinositol 4,5-bisphosphate 3-kinase catalytic subunit delta isoform isoform X1 [K00922; EC 2.7.1.153]
* PIK3CB (132010495): LOW QUALITY PROTEIN: phosphatidylinositol 4,5-bisphosphate 3-kinase catalytic subunit beta isoform [K00922; EC 2.7.1.153]
* PIK3CA (132012033): phosphatidylinositol 4,5-bisphosphate 3-kinase catalytic subunit alpha isoform [K00922; EC 2.7.1.153]
* PLCG1 (132021927): 1-phosphatidylinositol 4,5-bisphosphate phosphodiesterase gamma-1 isoform X1 [K01116; EC 3.1.4.11]
* PIK3R3 (132000809): phosphatidylinositol 3-kinase regulatory subunit gamma isoform X1 [K02649]
* PIK3R2 (132011173): phosphatidylinositol 3-kinase regulatory subunit beta [K02649]
* PIK3R1 (132028693): phosphatidylinositol 3-kinase regulatory subunit alpha isoform X1 [K02649]
* PRKCA (132003742): protein kinase C alpha type [K02677; EC 2.7.11.13]
* HRAS (132016391): GTPase HRas isoform X1 [K02833]
* 132027717: LOW QUALITY PROTEIN: ras protein let-60-like [K02833]
* INPP5D (132013654): phosphatidylinositol 3,4,5-trisphosphate 5-phosphatase 1 [K03084; EC 3.1.3.86]
* SOS2 (131999927): son of sevenless homolog 2 isoform X1 [K03099]
* SOS1 (132021307): son of sevenless homolog 1 isoform X1 [K03099]
* TNF (132017188): tumor necrosis factor isoform X1 [K03156]
* GRB2 (132003151): growth factor receptor-bound protein 2 [K04364]
* RAF1 (132011570): RAF proto-oncogene serine/threonine-protein kinase isoform X1 [K04366; EC 2.7.11.1]
* MAP2K1 (131999543): dual specificity mitogen-activated protein kinase kinase 1 [K04368; EC 2.7.12.2]
* MAP2K2 (132010799): dual specificity mitogen-activated protein kinase kinase 2 isoform X1 [K04369; EC 2.7.12.2]
* 132008541: mitogen-activated protein kinase 1-like [K04371; EC 2.7.11.24]
* MAPK1 (132023779): mitogen-activated protein kinase 1 [K04371; EC 2.7.11.24]
* MAPK3 (132026755): mitogen-activated protein kinase 3 [K04371; EC 2.7.11.24]
* RAC1 (132026481): ras-related C3 botulinum toxin substrate 1 isoform X1 [K04392]
* MAP2K4 (132003163): dual specificity mitogen-activated protein kinase kinase 4 isoform X1 [K04430; EC 2.7.12.2]
* MAP2K7 (132010893): dual specificity mitogen-activated protein kinase kinase 7 isoform X1 [K04431; EC 2.7.12.2]
* MAP2K3 (132004567): dual specificity mitogen-activated protein kinase kinase 3 [K04432; EC 2.7.12.2]
* MAP2K6 (132004478): dual specificity mitogen-activated protein kinase kinase 6 isoform X1 [K04433; EC 2.7.12.2]
* MAPK10 (132001060): mitogen-activated protein kinase 10 isoform X1 [K04440; EC 2.7.11.24]
* MAPK8 (132016577): mitogen-activated protein kinase 8 isoform X1 [K04440; EC 2.7.11.24]
* MAPK9 (132027429): mitogen-activated protein kinase 9 isoform X1 [K04440; EC 2.7.11.24]
* MAPK14 (132017920): mitogen-activated protein kinase 14 isoform X1 [K04441; EC 2.7.11.24]
* MAPK13 (132017921): mitogen-activated protein kinase 13 isoform X1 [K04441; EC 2.7.11.24]
* MAPK11 (132019083): mitogen-activated protein kinase 11 [K04441; EC 2.7.11.24]
* MAPK12 (132019085): mitogen-activated protein kinase 12 isoform X1 [K04441; EC 2.7.11.24]
* AKT1 (132000311): RAC-alpha serine/threonine-protein kinase [K04456; EC 2.7.11.1]
* AKT2 (132005674): RAC-beta serine/threonine-protein kinase isoform X1 [K04456; EC 2.7.11.1]
* AKT3 (132025379): RAC-gamma serine/threonine-protein kinase [K04456; EC 2.7.11.1]
* 132027540: interleukin-3-like [K04736]
* CSF2 (132027865): granulocyte-macrophage colony-stimulating factor [K05427]
* IL5 (132027867): interleukin-5 [K05428]
* IL4 (132027869): interleukin-4 [K05430]
* IL13 (132027868): LOW QUALITY PROTEIN: interleukin-13 [K05435]
* FYN (132018370): tyrosine-protein kinase Fyn isoform X1 [K05703; EC 2.7.10.2]
* VAV3 (132001226): guanine nucleotide exchange factor VAV3 isoform X1 [K05730]
* VAV1 (132010871): proto-oncogene vav isoform X1 [K05730]
* VAV2 (132024270): guanine nucleotide exchange factor VAV2 isoform X1 [K05730]
* LYN (132014023): tyrosine-protein kinase Lyn isoform X1 [K05854; EC 2.7.10.2]
* SYK (132024902): tyrosine-protein kinase SYK isoform X1 [K05855; EC 2.7.10.2]
* PLCG2 (132005665): 1-phosphatidylinositol 4,5-bisphosphate phosphodiesterase gamma-2 [K05859; EC 3.1.4.11]
* PDPK1 (132027002): 3-phosphoinositide-dependent protein kinase 1 isoform X1 [K06276; EC 2.7.11.1]
* 131999471: immunoglobulin heavy chain [K06856]
* 131999488: immunoglobulin heavy chain [K06856]
* LCP2 (132028413): lymphocyte cytosolic protein 2 [K07361]
* LAT (132026787): LOW QUALITY PROTEIN: linker for activation of T-cells family member 1 [K07362]
* BTK (132006911): tyrosine-protein kinase BTK [K07370; EC 2.7.10.2]
* KRAS (132019561): GTPase KRas isoform X1 [K07827]
* NRAS (132001334): GTPase NRas [K07828]
* 132002077: LOW QUALITY PROTEIN: GTPase NRas-like [K07828]
* RAC2 (132019253): ras-related C3 botulinum toxin substrate 2 [K07860]
* RAC3 (132004336): ras-related C3 botulinum toxin substrate 3 isoform X1 [K07861]
* FCER1G (132026228): high affinity immunoglobulin epsilon receptor subunit gamma [K07983]
* FCER1A (132026240): high affinity immunoglobulin epsilon receptor subunit alpha [K08089]
* GAB2 (132024779): GRB2-associated-binding protein 2 [K08091]
* PLA2G4F (131998712): cytosolic phospholipase A2 zeta [K16342; EC 3.1.1.4]
* PLA2G4B (131999661): cytosolic phospholipase A2 beta [K16342; EC 3.1.1.4]
* PLA2G4E (131999663): cytosolic phospholipase A2 epsilon [K16342; EC 3.1.1.4]
* PLA2G4D (131999664): cytosolic phospholipase A2 delta [K16342; EC 3.1.1.4]
* PLA2G4A (132025971): cytosolic phospholipase A2 [K16342; EC 3.1.1.4]
* ALOX5AP (132002446): arachidonate 5-lipoxygenase-activating protein [K20735]
